A KEGG organism pathway
Organism: Eremothecium gossypii (Eukaryotes > Fungi > Ascomycetes > Saccharomycetes)
The steps and any description are KEGG's general ones. This genome's genes are matched to them by orthology.

[Genes]
- AGOS_AGR228C: AGR228Cp [K03122]
- AGOS_ABR071W: ABR071Wp [K03123]
- AGOS_ADR007C: ADR007Cp [K03124]
- AGOS_AGR134W: AGR134Wp [K03120]
- AGOS_AGL330W: AGL330Wp [K23358; EC 2.3.1.48]
- AGOS_AFR674C: AFR674Cp [K03128]
- AGOS_AFR563C: AFR563Cp [K03132]
- AGOS_ABL128W: ABL128Wp [K14649]
- AGOS_AGL015W: AGL015Wp [K14650]
- AGOS_AGL155W: AGL155Wp [K03134]
- AGOS_AEL246C: AEL246Cp [K03130]
- AGOS_AGL195C: AGL195Cp [K03126]
- AGOS_AFL020W: AFL020Wp [K03131]
- AGOS_AFR527W: AFR527Wp [K03133]
- AGOS_ACR099C: ACR099Cp [K03140]
- AGOS_ADR179C: ADR179Cp [K03135]
- AGOS_ADL347C: ADL347Cp [K03127]
- AGOS_ADR183C: ADR183Cp [K14651]
- AGOS_AGL067W: AGL067Wp [K03136]
- AGOS_ACR244C: ACR244Cp [K03137]
- AGOS_AAL149C: AAL149Cp [K03138]
- AGOS_AFR502C: AFR502Cp [K03139; EC 5.6.2.-]
- AGOS_AAL042W: AAL042Wp [K03141]
- AGOS_ADR338C: ADR338Cp [K03142]
- AGOS_ADL323C: ADL323Cp [K03143]
- AGOS_ADL274W: ADL274Wp [K03144]
- AGOS_AFR280W: AFR280Wp [K10843; EC 5.6.2.4]
- AGOS_AGR114C: AGR114Cp [K10844; EC 5.6.2.3]
- AGOS_AGR148C: AGR148Cp [K10845]
- AGOS_ADL283W: ADL283Wp [K02202; EC 2.7.11.22, 2.7.11.23]
- AGOS_ABR202C: ABR202Cp [K10842]
- AGOS_AGL273C: AGL273Cp [K06634]

The pathway described above: Basal transcription factors - Eremothecium gossypii
KEGG pathway ago03022
Class: Genetic Information Processing > Transcription
